Organism: Rugamonas rivuli. Proteins placed by automatic annotation (unreviewed entries).

Other members. Genes: nirB (GEV01_26470, A0A843SM10)

Pathway: nitrate reduction (assimilation) (nitrogen metabolism) in Rugamonas rivuli.
